Flagellar assembly - Oceanisphaera profunda
KEGG pathway opf02040
Organism: Oceanisphaera profunda (Prokaryotes > Bacteria > other Gammaproteobacteria > Oceanisphaera)
Derived from the reference map by orthology, which does not show that the pathway is active here.
Class: Cellular Processes > Cell motility

[Genes]
* CBP31_12705: flagellar hook-basal body complex protein FliE [K02408]
* CBP31_12710: flagellar M-ring protein FliF [K02409]
* CBP31_12715: flagellar motor switch protein FliG [K02410]
* CBP31_12720: hypothetical protein [K02411]
* fliI (CBP31_12725): flagellum-specific ATP synthase FliI [K02412; EC 7.4.2.8]
* CBP31_12730: flagellar export protein FliJ [K02413]
* CBP31_12740: hypothetical protein [K02414]
* CBP31_06575: flagellar basal body-associated protein FliL [K02415]
* CBP31_12745: flagellar basal body-associated protein FliL [K02415]
* CBP31_12750: flagellar motor switch protein FliM [K02416]
* CBP31_12755: flagellar motor switch protein FliN [K02417]
* CBP31_12760: flagellar biosynthetic protein FliO [K02418]
* CBP31_12765: flagellar biosynthetic protein FliP [K02419]
* CBP31_12770: flagellar biosynthetic protein FliQ [K02420]
* CBP31_12775: flagellar biosynthetic protein FliR [K02421]
* CBP31_12785: flagellar biosynthesis protein FlhA [K02400]
* CBP31_12780: flagellar biosynthesis protein FlhB [K02401]
* CBP31_12550: flagella basal body P-ring formation protein FlgA [K02386]
* flgB (CBP31_12570): flagellar basal body rod protein FlgB [K02387]
* CBP31_12575: flagellar basal body rod protein FlgC [K02388]
* CBP31_12580: flagellar biosynthesis protein FlgD [K02389]
* CBP31_12585: flagellar hook protein FlgE [K02390]
* CBP31_12590: flagellar basal-body rod protein FlgF [K02391]
* CBP31_12595: flagellar basal-body rod protein FlgG [K02392]
* CBP31_12600: flagellar basal body L-ring protein [K02393]
* CBP31_12605: flagellar biosynthesis protein FlgI [K02394]
* CBP31_12610: flagellar assembly peptidoglycan hydrolase FlgJ [K02395]
* CBP31_12615: flagellar hook-associated protein FlgK [K02396]
* CBP31_12620: flagellar hook-associated protein 3 [K02397]
* CBP31_12530: hypothetical protein [K09860]
* CBP31_10220: flagellar protein MotX [K21217]
* CBP31_00545: flagellar protein MotY [K21218]
* CBP31_12650: flagellin [K02406]
* CBP31_12660: flagellar hook-associated protein 2 [K02407]
* CBP31_12670: flagellar export chaperone FliS [K02422]
* CBP31_11880: flagellar motor protein PomA [K02556]
* motC (CBP31_12830): flagellar motor protein [K02556]
* motB (CBP31_11885): flagellar motor protein MotB [K02557]
* CBP31_12835: hypothetical protein [K02557]
* CBP31_12545: flagellar biosynthesis anti-sigma factor FlgM [K02398]
* CBP31_12540: flagellar biosynthesis protein FlgN [K02399]
* CBP31_05200: RNA polymerase sigma factor RpoD [K03086]
* CBP31_12680: sigma-54-dependent Fis family transcriptional regulator [K10941]
* CBP31_09620: RNA polymerase factor sigma-54 [K03092]
* CBP31_12695: sigma-54-dependent Fis family transcriptional regulator [K10943]
* CBP31_12800: RNA polymerase sigma factor FliA [K02405]
